Protoporphyrin-IX biosynthesis in Sphingobium fluviale

Class: Porphyrin-containing compound metabolism. Proteins placed by automatic annotation (unreviewed entries).

Sub-pathway: 5-aminolevulinate from glycine
Step 1 of 1: 5-aminolevulinate synthase (EC 2.3.1.37). Genes: hemA (EQG66_08065, A0A4Q1KK36), hemA (EQG66_00230, A0A4Q1KLX4)
  succinyl-CoA + glycine + H(+) = 5-aminolevulinate + CO2 + CoA [RHEA:12921]

Sub-pathway: coproporphyrinogen-III from 5-aminolevulinate
Step 1 of 4: porphobilinogen synthase (EC 4.2.1.24). Genes: hemB (EQG66_07925, A0A4Q1KHF6)
  2 5-aminolevulinate = porphobilinogen + 2 H2O + H(+) [RHEA:24064]
Step 2 of 4: hydroxymethylbilane synthase (EC 2.5.1.61). Genes: EQG66_03410 (A0A4Q1KLL5)
  4 porphobilinogen + H2O = hydroxymethylbilane + 4 NH4(+) [RHEA:13185]
Step 4 of 4: uroporphyrinogen decarboxylase (EC 4.1.1.37). Genes: hemE (EQG66_02630, A0A4Q1KM46)
  uroporphyrinogen III + 4 H(+) = coproporphyrinogen III + 4 CO2 [RHEA:19865]

Sub-pathway: protoporphyrinogen-IX from coproporphyrinogen-III (AdoMet route)
Step 1 of 1: coproporphyrinogen dehydrogenase (EC 1.3.98.3). Genes: hemN (EQG66_03580, A0A4Q1KKM6)
  coproporphyrinogen III + 2 S-adenosyl-L-methionine = protoporphyrinogen IX + 2 5'-deoxyadenosine + 2 L-methionine + 2 CO2 [RHEA:15425]

Sub-pathway: protoporphyrin-IX from protoporphyrinogen-IX
Step 1 of 1. Genes: EQG66_02635 (A0A4Q1KLH7)
  protoporphyrinogen IX + 3 A = protoporphyrin IX + 3 AH2 [RHEA:62000]
